UMP biosynthesis via de novo pathway in Proteus vulgaris

Class: Pyrimidine metabolism. Proteins placed by automatic annotation (unreviewed entries).

Sub-pathway: (S)-dihydroorotate from bicarbonate
Step 1 of 3: carbamoyl-phosphate synthase (glutamine-hydrolyzing) (EC 6.3.5.5); glutaminase (EC 3.5.1.2). Genes: carA (GTH24_03080, A0A6G6SEG0)
  hydrogencarbonate + L-glutamine + 2 ATP + H2O = carbamoyl phosphate + L-glutamate + 2 ADP + phosphate + 2 H(+) [RHEA:18633]
  L-glutamine + H2O = L-glutamate + NH4(+) [RHEA:15889]
Step 1 of 3: carbamoyl-phosphate synthase (glutamine-hydrolyzing) (EC 6.3.5.5); carbamoyl-phosphate synthase (ammonia) (EC 6.3.4.16). Genes: carB (GTH24_03085, A0A6G6SEI4)
  hydrogencarbonate + L-glutamine + 2 ATP + H2O = carbamoyl phosphate + L-glutamate + 2 ADP + phosphate + 2 H(+) [RHEA:18633]
  hydrogencarbonate + NH4(+) + 2 ATP = carbamoyl phosphate + 2 ADP + phosphate + 2 H(+) [RHEA:18029]
Step 2 of 3: aspartate carbamoyltransferase (EC 2.1.3.2). Genes: pyrB (GTH24_01630, A0A6G6SD83)
  carbamoyl phosphate + L-aspartate = N-carbamoyl-L-aspartate + phosphate + H(+) [RHEA:20013]
Step 3 of 3: dihydroorotase (EC 3.5.2.3). Genes: pyrC (GTH24_12175, A0A6G6SIR4)
  (S)-dihydroorotate + H2O = N-carbamoyl-L-aspartate + H(+) [RHEA:24296]

Sub-pathway: orotate from (S)-dihydroorotate (quinone route)
Step 1 of 1: dihydroorotate dehydrogenase (quinone) (EC 1.3.5.2). Genes: pyrD (GTH24_06250, A0A6G6SG66)
  (S)-dihydroorotate + a quinone = orotate + a quinol [RHEA:30187]

Sub-pathway: UMP from orotate
Step 1 of 2: orotate phosphoribosyltransferase (EC 2.4.2.10). Genes: pyrE (GTH24_00075, A0A6G6SF84)
  orotidine 5'-phosphate + diphosphate = orotate + 5-phospho-alpha-D-ribose 1-diphosphate [RHEA:10380]
Step 2 of 2: orotidine-5'-phosphate decarboxylase (EC 4.1.1.23). Genes: pyrF (GTH24_08965, A0A6G6SJU0)
  orotidine 5'-phosphate + H(+) = UMP + CO2 [RHEA:11596]
